Pathway: Sulfur relay system - Aeromonas allosaccharophila
KEGG pathway aall04122
Organism: Aeromonas allosaccharophila (Prokaryotes > Bacteria > other Gammaproteobacteria > Aeromonas)
Derived from the reference map by orthology, which does not show that the pathway is active here.
Class: Genetic Information Processing > Folding, sorting and degradation

Interactions and regulation (reference wiring, genes placed by orthology):
I6G90_03175 [iscS] activates tusA/I6G90_07580 [tusA].
tusA/I6G90_07580 [tusA] activates tusD.
tusD activates tusC and I6G90_00440 [tusE].
I6G90_00440 [tusE] activates mnmA by binding.
moaD binds moeB.
moaD activates moaE.
I6G90_20895 [ynjE] is linked to I6G90_03175 [iscS] (relation type not given).
I6G90_03175 [iscS] activates moeB.
TusB activates tusC.
I6G90_03175 [iscS] activates thiI.
thiI binds I6G90_17955 [thiF].
thiS activates I6G90_17955 [thiF].

Genes:
I6G90_03175: IscS subfamily cysteine desulfurase [K04487; EC 2.8.1.7]
I6G90_07580: sulfurtransferase TusA family protein [K04085; EC 2.8.1.-]
tusA (I6G90_16320): sulfurtransferase TusA [K04085; EC 2.8.1.-]
TusB (I6G90_17440): sulfurtransferase complex subunit TusB [K07237]
tusC (I6G90_17435): sulfurtransferase complex subunit TusC [K07236]
tusD (I6G90_17430): sulfurtransferase complex subunit TusD [K07235; EC 2.8.1.-]
I6G90_00440: TusE/DsrC/DsvC family sulfur relay protein [K11179; EC 2.8.1.-]
mnmA (I6G90_09690): tRNA 2-thiouridine(34) synthase MnmA [K00566; EC 2.8.1.13]
moaE (I6G90_08970): molybdopterin synthase catalytic subunit MoaE [K03635; EC 2.8.1.12]
moaA (I6G90_09025): GTP 3',8-cyclase MoaA [K03639; EC 4.1.99.22]
moaD (I6G90_08975): molybdopterin synthase sulfur carrier subunit [K03636]
I6G90_20895: sulfurtransferase [K21028; EC 2.8.1.11]
moeB (I6G90_08940): molybdopterin-synthase adenylyltransferase MoeB [K21029; EC 2.7.7.80]
moaC (I6G90_08980): cyclic pyranopterin monophosphate synthase MoaC [K03637; EC 4.6.1.17]
mog (I6G90_20910): molybdopterin adenylyltransferase [K03831; EC 2.7.7.75]
moaB (I6G90_08985): molybdenum cofactor biosynthesis protein B [K03638; EC 2.7.7.75]
thiI (I6G90_07985): tRNA 4-thiouridine(8) synthase ThiI [K03151; EC 2.8.1.4]
thiS (I6G90_17960): sulfur carrier protein ThiS [K03154]
I6G90_17955: HesA/MoeB/ThiF family protein [K03148; EC 2.7.7.73]
